A KEGG organism pathway
Organism: Oceanobacillus kimchii (Prokaryotes > Bacteria > Bacilli > Oceanobacillus)
Genes are placed on KEGG's reference pathway by orthology. The organism may not use every step.
Only part of this genome's gene assignments is listed here.

Reaction sequence 1:
(1) D-Ribulose 5-phosphate + Formaldehyde <=> D-arabino-Hex-3-ulose 6-phosphate (R05338, EC 4.1.2.43). Catalysed by 3-hexulose-6-phosphate synthase: hxlA (ACN6MR_13780), hxlA (ACN6MR_14390).
(2) D-arabino-Hex-3-ulose 6-phosphate <=> D-Fructose 6-phosphate (R05339, EC 5.3.1.27). Catalysed by 6-phospho-3-hexuloisomerase: hxlB (ACN6MR_13815), hxlB (ACN6MR_14395).
(3) D-Fructose 6-phosphate => D-Fructose 1,6-bisphosphate. ATP + D-Fructose 6-phosphate <=> ADP + D-Fructose 1,6-bisphosphate (R00756, EC 2.7.1.11). Catalysed by 6-phosphofructokinase 1: pfkA (ACN6MR_10930).
(4) D-Fructose 1,6-bisphosphate <=> D-Glyceraldehyde 3-phosphate. D-Fructose 1,6-bisphosphate <=> Glycerone phosphate + D-Glyceraldehyde 3-phosphate (R01068, EC 4.1.2.13). Catalysed by fructose-bisphosphate aldolase, class II: fba (ACN6MR_15510).

Reaction sequence 2 (genes listed for only part of it):
(1) D-Fructose 6-phosphate + D-Glyceraldehyde 3-phosphate <=> D-Erythrose 4-phosphate + D-Xylulose 5-phosphate (R01067, EC 2.2.1.1). Catalysed by transketolase: tkt (ACN6MR_08325), tkt (ACN6MR_14790).
(2) D-Erythrose 4-phosphate + D-Fructose 6-phosphate <=> Sedoheptulose 7-phosphate + D-Glyceraldehyde 3-phosphate. Sedoheptulose 7-phosphate + D-Glyceraldehyde 3-phosphate <=> D-Erythrose 4-phosphate + D-Fructose 6-phosphate (R08575, EC 2.2.1.2). Catalysed by transaldolase: fsa (ACN6MR_15505).
(3) Sedoheptulose 7-phosphate + D-Glyceraldehyde 3-phosphate <=> D-Ribose 5-phosphate + D-Xylulose 5-phosphate (R01641, EC 2.2.1.1). Catalysed by transketolase: tkt.
(4) D-Xylulose 5-phosphate <=> D-Ribulose 5-phosphate. Reaction R01529.
(5) D-Ribulose 5-phosphate <=> D-Ribose 5-phosphate. D-Ribose 5-phosphate <=> D-Ribulose 5-phosphate (R01056, EC 5.3.1.6). Catalysed by ribose 5-phosphate isomerase A: rpiA (ACN6MR_13400), rpiA (ACN6MR_13790); ribose 5-phosphate isomerase B: rpiB (ACN6MR_10530).

Reaction sequence 3 (genes listed for only part of it):
(1) beta-D-Glucose 6-phosphate => D-Glucono-1,5-lactone 6-phosphate. beta-D-Glucose 6-phosphate + NADP+ <=> D-Glucono-1,5-lactone 6-phosphate + NADPH + H+ (R02736, EC 1.1.1.363, 1.1.1.49). Catalysed by glucose-6-phosphate 1-dehydrogenase: zwf (ACN6MR_15180). Alternatively: beta-D-Glucose 6-phosphate + NAD+ <=> D-Glucono-1,5-lactone 6-phosphate + NADH + H+ (R10907, EC 1.1.1.363). Catalysed by glucose-6-phosphate 1-dehydrogenase: zwf.
(2) D-Glucono-1,5-lactone 6-phosphate => 6-Phospho-D-gluconate. Reaction R02035.
(3) 6-Phospho-D-gluconate => D-Ribulose 5-phosphate. 6-Phospho-D-gluconate + NADP+ <=> D-Ribulose 5-phosphate + CO2 + NADPH + H+ (R01528, EC 1.1.1.44). Catalysed by 6-phosphogluconate dehydrogenase: gnd (ACN6MR_16470), gndA (ACN6MR_19500). Alternatively: 6-Phospho-D-gluconate + NAD+ <=> D-Ribulose 5-phosphate + CO2 + NADH + H+ (R10221, EC 1.1.1.343). Catalysed by 6-phosphogluconate dehydrogenase: gnd, gndA.
(4) D-Ribulose 5-phosphate <=> D-Xylulose 5-phosphate. Reaction R01529.
(5) From the product of step 3: D-Ribulose 5-phosphate <=> D-Ribose 5-phosphate. Reaction R01056 (rpiA, rpiB), as in step 5 of reaction sequence 2.
(6) D-Ribose 5-phosphate + D-Xylulose 5-phosphate <=> Sedoheptulose 7-phosphate + D-Glyceraldehyde 3-phosphate. Reaction R01641 (tkt), as in step 3 of reaction sequence 2.
(7) Sedoheptulose 7-phosphate + D-Glyceraldehyde 3-phosphate <=> D-Erythrose 4-phosphate + D-Fructose 6-phosphate. Reaction R08575 (fsa), as in step 2 of reaction sequence 2.
(8) D-Erythrose 4-phosphate + D-Xylulose 5-phosphate <=> D-Fructose 6-phosphate + D-Glyceraldehyde 3-phosphate. Reaction R01067 (tkt), as in step 1 of reaction sequence 2.
(9) D-Fructose 6-phosphate <=> alpha-D-Glucose 6-phosphate. Reaction R13199.
(10) alpha-D-Glucose 6-phosphate <=> beta-D-Glucose 6-phosphate. Reaction R02739.

Further reactions:
D-Fructose 1,6-bisphosphate => D-Fructose 6-phosphate. D-Fructose 1,6-bisphosphate + H2O <=> D-Fructose 6-phosphate + Orthophosphate (R00762, EC 3.1.3.11). Catalysed by fructose-1,6-bisphosphatase II: glpX (ACN6MR_10525), glpX (ACN6MR_15495).
D-Gluconic acid => 6-Phospho-D-gluconate. ATP + D-Gluconic acid <=> ADP + 6-Phospho-D-gluconate (R01737, EC 2.7.1.12). Catalysed by gluconokinase: gntK (ACN6MR_16480).
D-Ribose <=> D-Ribose 5-phosphate. ATP + D-Ribose <=> ADP + D-Ribose 5-phosphate (R01051, EC 2.7.1.15). Catalysed by ribokinase: rbsK (ACN6MR_13235).
alpha-D-Ribose 1-phosphate <=> D-Ribose 5-phosphate (R01057, EC 5.4.2.7). Catalysed by phosphopentomutase: deoB (ACN6MR_09210).
2-Deoxy-D-ribose 1-phosphate <=> 2-Deoxy-D-ribose 5-phosphate (R02749, EC 5.4.2.7). Catalysed by phosphopentomutase: deoB.
2-Deoxy-D-ribose 5-phosphate <=> D-Glyceraldehyde 3-phosphate. 2-Deoxy-D-ribose 5-phosphate <=> D-Glyceraldehyde 3-phosphate + Acetaldehyde (R01066, EC 4.1.2.4). Catalysed by deoxyribose-phosphate aldolase: deoC (ACN6MR_09840), deoC (ACN6MR_14045).
Deoxyribose <=> 2-Deoxy-D-ribose 5-phosphate. 2-Deoxy-D-ribose 5-phosphate + ADP <=> Deoxyribose + ATP (R02750, EC 2.7.1.15). Catalysed by ribokinase: rbsK.

Name of this pathway: Pentose phosphate pathway - Oceanobacillus kimchii
KEGG pathway okm00030
Class: Metabolism > Carbohydrate metabolism

The pentose phosphate pathway is a process of glucose turnover that produces NADPH as reducing equivalents and pentoses as essential parts of nucleotides. There are two different phases in the pathway. One is irreversible oxidative phase in which glucose-6P is converted to ribulose-5P by oxidative decarboxylation, and NADPH is generated. The other is reversible non-oxidative phase in which phosphorylated sugars are interconverted to generate xylulose-5P, ribulose-5P, and ribose-5P. Phosphoribosyl pyrophosphate (PRPP) formed from ribose-5P is an activated compound used in the biosynthesis of histidine and purine/pyrimidine nucleotides. This pathway map also shows the Entner-Doudoroff pathway where 6-P-gluconate is dehydrated and then cleaved into pyruvate and glyceraldehyde-3P.

Modules complete in this genome:
Formaldehyde assimilation, ribulose monophosphate pathway (M00345)
Pentose phosphate pathway, non-oxidative phase, fructose-6P => ribose-5P (M00007)
Pentose phosphate pathway, archaea, fructose-6P => ribose-5P (M00580)
